L-proline biosynthesis in Dorea formicigenerans

Class: Amino-acid biosynthesis. Proteins placed by automatic annotation (unreviewed entries).

Sub-pathway: L-glutamate 5-semialdehyde from L-glutamate
Step 1 of 2: glutamate 5-kinase (EC 2.7.2.11). Genes: proB (DXB12_06550, A0A3E5GTG1)
  L-glutamate + ATP = L-glutamyl 5-phosphate + ADP [RHEA:14877]
Step 2 of 2: glutamate-5-semialdehyde dehydrogenase (EC 1.2.1.41). Genes: proA (DXB12_03775, A0A3E5GVF3)
  L-glutamate 5-semialdehyde + phosphate + NADP(+) = L-glutamyl 5-phosphate + NADPH + H(+) [RHEA:19541]

Sub-pathway: L-proline from L-glutamate 5-semialdehyde
Step 1 of 1: pyrroline-5-carboxylate reductase (EC 1.5.1.2). Genes: proC (DXB12_14625, A0A3E5GP63)
  L-proline + NADP(+) = (S)-1-pyrroline-5-carboxylate + NADPH + 2 H(+) [RHEA:14109]
  L-proline + NAD(+) = (S)-1-pyrroline-5-carboxylate + NADH + 2 H(+) [RHEA:14105]
